Transferases: transferring phosphorus-containing groups (EC 2.7) in the metabolic network rhea_CENSY of Cenarchaeum symbiosum (strain A)

- DNA-directed DNA polymerase: diphosphate + DNA(n+1) <=> DNA(n) + a 2'-deoxyribonucleoside 5'-triphosphate [generic compartment 1]. Genes: CENSYa_1827. EC 2.7.7.7
- [amino-group carrier protein]-L-2-aminoadipate 6-kinase: [amino-group carrier protein]-C-terminal-N-(1,4-dicarboxybutan-1-yl)-L-glutamine + ATP <=> [amino-group carrier protein]-C-terminal-N-(1-carboxy-5-phosphooxy-5-oxopentan-1-yl)-L-glutamine + ADP [generic compartment 1]. Genes: CENSYa_1204. EC 2.7.2.17
- [amino-group carrier protein]-L-glutamate 6-kinase: [amino-group carrier protein]-C-terminal-gamma-(L-glutamyl)-L-glutamate + ATP <=> [amino-group carrier protein]-C-terminal-gamma-(5-phospho-L-glutamyl)-L-glutamate + ADP [generic compartment 1]. Genes: CENSYa_1204. EC 2.7.2.19
- GTP-dependent dephospho-CoA kinase: GDP + CoA + H(+) <=> GTP + 3'-dephospho-CoA [generic compartment 1]. Genes: CENSYa_0966. EC 2.7.1.237
- sulfate adenylyltransferase: adenosine 5'-phosphosulfate + diphosphate <=> ATP + H(+) + sulfate [generic compartment 1]. Genes: CENSYa_1904. EC 2.7.7.4
- UMP kinase: UDP + ADP <=> UMP + ATP [generic compartment 1]. Genes: CENSYa_1531. EC 2.7.4.22
- CTP-dependent riboflavin kinase: CDP + FMN + H(+) <=> CTP + riboflavin [generic compartment 1]. Genes: CENSYa_0128. EC 2.7.1.161
